N-Glycan biosynthesis - Akanthomyces muscarius
KEGG pathway amus00510
Organism: Akanthomyces muscarius (Eukaryotes > Fungi > Ascomycetes > Sordariomycetes)
Derived from the reference map by orthology, which does not show that the pathway is active here.
Class: Metabolism > Glycan biosynthesis and metabolism

N-glycan precursor biosynthesis (module M00055, complete in this genome):
1) Dolichyl phosphate => N-Acetyl-D-glucosaminyldiphosphodolichol. UDP-N-acetyl-alpha-D-glucosamine + Dolichyl phosphate <=> UMP + N-Acetyl-D-glucosaminyldiphosphodolichol (R05969, EC 2.7.8.15). Catalysed by UDP-N-acetylglucosamine--dolichyl-phosphate N-acetylglucosaminephosphotransferase: LMH87_006427.
2) N-Acetyl-D-glucosaminyldiphosphodolichol => N,N'-Chitobiosyldiphosphodolichol. UDP-N-acetyl-D-glucosamine + N-Acetyl-D-glucosaminyldiphosphodolichol <=> UDP + N,N'-Chitobiosyldiphosphodolichol (R05970, EC 2.4.1.141). Catalysed by beta-1,4-N-acetylglucosaminyltransferase: LMH87_004766; beta-1,4-N-acetylglucosaminyltransferase: LMH87_003238.
3) N,N'-Chitobiosyldiphosphodolichol => (GlcNAc)2 (Man)1 (PP-Dol)1. GDP-D-mannose + N,N'-Chitobiosyldiphosphodolichol <=> GDP + G00003 (R05972, EC 2.4.1.142). Catalysed by beta-1,4-mannosyltransferase: LMH87_006386.
4) (GlcNAc)2 (Man)1 (PP-Dol)1 => (GlcNAc)2 (Man)2 (PP-Dol)1. GDP-D-mannose + G00003 <=> GDP + G00004 (R05973, EC 2.4.1.132). Catalysed by alpha-1,3/alpha-1,6-mannosyltransferase: LMH87_003228.
5) (GlcNAc)2 (Man)2 (PP-Dol)1 => (GlcNAc)2 (Man)3 (PP-Dol)1. GDP-D-mannose + G00004 <=> GDP + G00005 (R06238, EC 2.4.1.257). Catalysed by alpha-1,3/alpha-1,6-mannosyltransferase: LMH87_003228.
6) (GlcNAc)2 (Man)3 (PP-Dol)1 => (GlcNAc)2 (Man)4 (PP-Dol)1. G00005 + GDP-D-mannose <=> G10526 + GDP (R06127, EC 2.4.1.131). Catalysed by alpha-1,2-mannosyltransferase: LMH87_008606.
7) (GlcNAc)2 (Man)4 (PP-Dol)1 => (GlcNAc)2 (Man)5 (PP-Dol)1. G10526 + GDP-D-mannose <=> G00006 + GDP (R06128, EC 2.4.1.131). Catalysed by alpha-1,2-mannosyltransferase: LMH87_008606.
8) (GlcNAc)2 (Man)5 (PP-Dol)1 => (GlcNAc)2 (Man)6 (PP-Dol)1. Dolichyl phosphate D-mannose + G00006 <=> Dolichyl phosphate + G10595 (R06258, EC 2.4.1.258). Catalysed by alpha-1,3-mannosyltransferase: LMH87_012271.
9) (GlcNAc)2 (Man)6 (PP-Dol)1 => (GlcNAc)2 (Man)7 (PP-Dol)1. Dolichyl phosphate D-mannose + G10595 <=> Dolichyl phosphate + G10596 (R06259, EC 2.4.1.259). Catalysed by alpha-1,2-mannosyltransferase: LMH87_010237.
10) (GlcNAc)2 (Man)7 (PP-Dol)1 => (GlcNAc)2 (Man)8 (PP-Dol)1. Dolichyl phosphate D-mannose + G10596 <=> Dolichyl phosphate + G10597 (R06260, EC 2.4.1.260). Catalysed by alpha-1,6-mannosyltransferase: LMH87_011648.
11) (GlcNAc)2 (Man)8 (PP-Dol)1 => (GlcNAc)2 (Man)9 (PP-Dol)1. Dolichyl phosphate D-mannose + G10597 <=> Dolichyl phosphate + G00007 (R06261, EC 2.4.1.261). Catalysed by alpha-1,2-mannosyltransferase: LMH87_010237.
12) From the substrate of step 1: Dolichyl phosphate => Dolichyl beta-D-glucosyl phosphate. UDP-glucose + Dolichyl phosphate <=> UDP + Dolichyl beta-D-glucosyl phosphate (R01005, EC 2.4.1.117). Catalysed by dolichyl-phosphate beta-glucosyltransferase: LMH87_010513.
13) Dolichyl beta-D-glucosyl phosphate + (GlcNAc)2 (Man)9 (PP-Dol)1 => (Glc)1 (GlcNAc)2 (Man)9 (PP-Dol)1. Dolichyl D-glucosyl phosphate + G00007 <=> Dolichyl phosphate + G10598 (R06262, EC 2.4.1.267). Catalysed by alpha-1,3-glucosyltransferase: LMH87_012200.
14) (Glc)1 (GlcNAc)2 (Man)9 (PP-Dol)1 => (Glc)2 (GlcNAc)2 (Man)9 (PP-Dol)1. Dolichyl D-glucosyl phosphate + G10598 <=> Dolichyl phosphate + G10599 (R06263, EC 2.4.1.265). Catalysed by alpha-1,3-glucosyltransferase: LMH87_003309.
15) (Glc)2 (GlcNAc)2 (Man)9 (PP-Dol)1 => (Glc)3 (GlcNAc)2 (Man)9 (PP-Dol)1. Dolichyl D-glucosyl phosphate + G10599 <=> Dolichyl phosphate + G00008 (R06264, EC 2.4.1.256). Catalysed by alpha-1,2-glucosyltransferase: LMH87_012260.

N-glycan precursor trimming (module M00073, complete in this genome):
1) (Glc)3 (GlcNAc)2 (Man)9 (Asn)1 => (Glc)2 (GlcNAc)2 (Man)9 (Asn)1. H2O + G00009 <=> beta-D-Glucose + G00171 (R05979, EC 3.2.1.106). Catalysed by mannosyl-oligosaccharide glucosidase: LMH87_002795.
2) (Glc)2 (GlcNAc)2 (Man)9 (Asn)1 => (Glc)1 (GlcNAc)2 (Man)9 (Asn)1. H2O + G00171 <=> D-Glucose + G00010 (R05980, EC 3.2.1.207). Catalysed by mannosyl-oligosaccharide alpha-1,3-glucosidase: LMH87_007317.
3) (Glc)1 (GlcNAc)2 (Man)9 (Asn)1 => (GlcNAc)2 (Man)9 (Asn)1. H2O + G00010 <=> D-Glucose + G00011 (R05981, EC 3.2.1.207). Catalysed by mannosyl-oligosaccharide alpha-1,3-glucosidase: LMH87_007317.
4) (GlcNAc)2 (Man)9 (Asn)1 => (GlcNAc)2 (Man)8 (Asn)1. H2O + G00011 <=> D-Mannose + G10694 (R06722, EC 3.2.1.209). Catalysed by endoplasmic reticulum Man9GlcNAc2 1,2-alpha-mannosidase: LMH87_005884.
5) (GlcNAc)2 (Man)8 (Asn)1 => (GlcNAc)2 (Man)5 (Asn)1. G10694 + 3 H2O <=> G00012 + 3 D-Mannose (R12479, EC 3.2.1.113). Catalysed by mannosyl-oligosaccharide alpha-1,2-mannosidase: LMH87_000570, LMH87_001566, LMH87_005603, LMH87_006599, LMH87_007044, LMH87_008932.

Further reactions:
(GlcNAc)4 (Man)3 (Asn)1 => (GlcNAc)5 (Man)3 (Asn)1. UDP-N-acetyl-D-glucosamine + G00015 <=> UDP + G00019 (R05986, EC 2.4.1.144). Catalysed by beta-1,4-mannosyl-glycoprotein beta-1,4-N-acetylglucosaminyltransferase: LMH87_006900, LMH87_007920.
(Glc)3 (GlcNAc)2 (Man)9 (PP-Dol)1 + Protein asparagine => Dolichyl diphosphate + (Glc)3 (GlcNAc)2 (Man)9 (Asn)1. Protein asparagine + G00008 <=> Dolichyl diphosphate + G00009 (R05976, EC 2.4.99.18). Catalysed by dolichyl-diphosphooligosaccharide---protein glycosyltransferase: LMH87_004977; dolichyl-diphosphooligosaccharide---protein glycosyltransferase subunit 1 (ribophorin I): LMH87_005153; dolichyl-diphosphooligosaccharide---protein glycosyltransferase subunit 2 (ribophorin II): LMH87_006812; dolichyl-diphosphooligosaccharide---protein glycosyltransferase subunit DAD1/OST2: LMH87_011801; dolichyl-diphosphooligosaccharide---protein glycosyltransferase subunit 3/6: LMH87_000982; dolichyl-diphosphooligosaccharide---protein glycosyltransferase subunit DDOST/WBP1: LMH87_011833.
GDP-mannose + Dolichyl phosphate => Dolichyl phosphate D-mannose. GDP-mannose + Dolichyl phosphate <=> GDP + Dolichyl phosphate D-mannose (R01009, EC 2.4.1.83). Catalysed by dolichol-phosphate mannosyltransferase: LMH87_001154; dolichol phosphate-mannose biosynthesis regulatory protein: LMH87_003582; dolichol-phosphate mannosyltransferase subunit 3: LMH87_011142.
Dolichyl diphosphate => Dolichyl phosphate. Dolichyl diphosphate + H2O <=> Dolichyl phosphate + Orthophosphate (R01004, EC 3.6.1.43). Catalysed by dolichyldiphosphatase: LMH87_004422.
Polyprenol => Dolichol. Dolichol + NADP+ <=> Polyprenol + NADPH + H+ (R12299, EC 1.3.1.94). Catalysed by 3-oxo-5-alpha-steroid 4-dehydrogenase 3 / polyprenol reductase: LMH87_003550.
ditrans,polycis-Polyprenal => Dolichal. Dolichal + NADP+ <=> ditrans,polycis-Polyprenal + NADPH + H+ (R13444, EC 1.3.1.94). Catalysed by 3-oxo-5-alpha-steroid 4-dehydrogenase 3 / polyprenol reductase: LMH87_003550.

Interactions and regulation (reference wiring, genes placed by orthology):
Key: -> activation, -| inhibition, => induced expression, =| repressed expression, --- binding, -+- dissociation, ..> indirect effect, -/- lost interaction, ... state change.
LMH87_005884 [MAN1B] is linked to LMH87_000570 [MAN1A_C] group (LMH87_000570 [MAN1A_C], LMH87_001566 [MAN1A_C], LMH87_005603 [MAN1A_C], LMH87_006599 [MAN1A_C], LMH87_007044 [MAN1A_C], LMH87_008932 [MAN1A_C]) (relation type not given)

Modules complete in this genome:
N-glycan precursor biosynthesis (M00055)
N-glycosylation by oligosaccharyltransferase (M00072)
N-glycan precursor trimming (M00073)
